RNA processing > mRNA silencing > miRNA/siRNA methyltransferase (HEN1)
Brachypodium distachyon, MapMan bin assignment (PLAZA 5.0)

Identifier: 16.9.3
Parent bin: RNA processing > mRNA silencing

Genes assigned to this bin (1):
- LOC100832180 (small RNA 2'-O-methyltransferase)
